Organism: Leifsonia naganoensis. Proteins placed by automatic annotation (unreviewed entries).

Member: alpha,alpha-trehalose-phosphate synthase (UDP-forming) (EC 2.4.1.15). Genes: HNR14_004099 (A0A853DU01)
  D-glucose 6-phosphate + UDP-alpha-D-glucose = alpha,alpha-trehalose 6-phosphate + UDP + H(+) [RHEA:18889]
Member: trehalose-phosphatase (EC 3.1.3.12). Genes: HNR14_004098 (A0A853DV47)
  alpha,alpha-trehalose 6-phosphate + H2O = alpha,alpha-trehalose + phosphate [RHEA:23420]
Other members. Genes: HNR14_001196 (A0A853DUC0)

Pathway: trehalose biosynthesis (glycan biosynthesis) in Leifsonia naganoensis.
